A KEGG organism pathway
Organism: Blastococcus sp. PRF04-17 (Prokaryotes > Bacteria > Actinomycetota > Blastococcus)
Derived from the reference map by orthology, which does not show that the pathway is active here.

[Reaction sequence 1]
(1) Acetyl-CoA + Oxaloacetate <=> Citrate. Citrate + CoA <=> Acetyl-CoA + H2O + Oxaloacetate (R00351, EC 2.3.3.1). Catalysed by citrate synthase: MVA48_02650, MVA48_11480, MVA48_12345.
(2) Citrate <=> Isocitrate. Citrate <=> cis-Aconitate + H2O (R01325, EC 4.2.1.3). Catalysed by aconitate hydratase A / 2-methylisocitrate dehydratase: MVA48_01775. Then: Isocitrate <=> cis-Aconitate + H2O (R01900, EC 4.2.1.3). Catalysed by aconitate hydratase A / 2-methylisocitrate dehydratase: MVA48_01775. Alternatively: Citrate <=> Isocitrate (R01324, EC 4.2.1.3). Catalysed by aconitate hydratase A / 2-methylisocitrate dehydratase: MVA48_01775.
(3) Isocitrate => 2-Oxoglutarate. Isocitrate + NADP+ <=> Oxalosuccinate + NADPH + H+ (R01899, EC 1.1.1.42). Catalysed by isocitrate dehydrogenase: MVA48_13095, MVA48_19585. Then: Oxalosuccinate <=> 2-Oxoglutarate + CO2 (R00268, EC 1.1.1.42). Catalysed by isocitrate dehydrogenase: MVA48_13095, MVA48_19585. Alternatively: Isocitrate + NADP+ <=> 2-Oxoglutarate + CO2 + NADPH + H+ (R00267, EC 1.1.1.42). Catalysed by isocitrate dehydrogenase: MVA48_13095, MVA48_19585.
(4) 2-Oxoglutarate + Enzyme N6-(lipoyl)lysine => [Dihydrolipoyllysine-residue succinyltransferase] S-succinyldihydrolipoyllysine. 2-Oxoglutarate + Thiamin diphosphate <=> 3-Carboxy-1-hydroxypropyl-ThPP + CO2 (R00621, EC 1.2.4.2). Catalysed by multifunctional 2-oxoglutarate metabolism enzyme: MVA48_20875. Then: 3-Carboxy-1-hydroxypropyl-ThPP + Enzyme N6-(lipoyl)lysine <=> [Dihydrolipoyllysine-residue succinyltransferase] S-succinyldihydrolipoyllysine + Thiamin diphosphate (R03316, EC 1.2.4.2). Catalysed by multifunctional 2-oxoglutarate metabolism enzyme: MVA48_20875. Alternatively: 2-Oxoglutarate + Enzyme N6-(lipoyl)lysine <=> [Dihydrolipoyllysine-residue succinyltransferase] S-succinyldihydrolipoyllysine + CO2 (R01700, EC 1.2.4.2). Catalysed by multifunctional 2-oxoglutarate metabolism enzyme: MVA48_20875.
(5) [Dihydrolipoyllysine-residue succinyltransferase] S-succinyldihydrolipoyllysine <=> Succinyl-CoA + Enzyme N6-(dihydrolipoyl)lysine. Succinyl-CoA + Enzyme N6-(dihydrolipoyl)lysine <=> CoA + [Dihydrolipoyllysine-residue succinyltransferase] S-succinyldihydrolipoyllysine (R02570, EC 2.3.1.61). Catalysed by multifunctional 2-oxoglutarate metabolism enzyme: MVA48_20875.
(6) Enzyme N6-(dihydrolipoyl)lysine <=> Enzyme N6-(lipoyl)lysine. Enzyme N6-(dihydrolipoyl)lysine + NAD+ <=> Enzyme N6-(lipoyl)lysine + NADH + H+ (R07618, EC 1.8.1.4). Catalysed by dihydrolipoyl dehydrogenase: lpdA (MVA48_06605).
- Alternative to steps 4-5: 2-Oxoglutarate <=> Succinyl-CoA. 2 Reduced ferredoxin + Succinyl-CoA + CO2 + 2 H+ <=> 2 Oxidized ferredoxin + 2-Oxoglutarate + CoA (R01197, EC 1.2.7.11, 1.2.7.3). Catalysed by 2-oxoglutarate/2-oxoacid ferredoxin oxidoreductase subunit alpha: MVA48_00035, MVA48_18870; 2-oxoglutarate/2-oxoacid ferredoxin oxidoreductase subunit beta: MVA48_00040, MVA48_18865.
(7) Succinyl-CoA <=> Succinate. ATP + Succinate + CoA <=> ADP + Orthophosphate + Succinyl-CoA (R00405, EC 6.2.1.5). Catalysed by succinyl-CoA synthetase alpha subunit: sucD (MVA48_19535); succinyl-CoA synthetase beta subunit: sucC (MVA48_19530).
(8) Succinate <=> Fumarate. Quinone + Succinate <=> Hydroquinone + Fumarate (R02164, EC 1.3.5.1). Catalysed by succinate dehydrogenase flavoprotein subunit: MVA48_11225, MVA48_11300; succinate dehydrogenase iron-sulfur subunit: MVA48_11230, MVA48_11305; succinate dehydrogenase cytochrome b subunit: MVA48_11220.
(9) Fumarate <=> (S)-Malate. (S)-Malate <=> Fumarate + H2O (R01082, EC 4.2.1.2). Catalysed by fumarate hydratase, class II: MVA48_11475.
(10) (S)-Malate => Oxaloacetate. (S)-Malate + NAD+ <=> Oxaloacetate + NADH + H+ (R00342, EC 1.1.1.37). Catalysed by malate dehydrogenase: mdh (MVA48_19580). Alternatively: (S)-Malate + Quinone <=> Oxaloacetate + Hydroquinone (R00361, EC 1.1.5.4). Catalysed by malate dehydrogenase (quinone): mqo (MVA48_02995).

[Reaction sequence 2]
(1) Pyruvate + Thiamin diphosphate => 2-(alpha-Hydroxyethyl)thiamine diphosphate. Pyruvate + Thiamin diphosphate <=> 2-(alpha-Hydroxyethyl)thiamine diphosphate + CO2 (R00014, EC 1.2.4.1). Catalysed by pyruvate dehydrogenase E1 component: aceE (MVA48_07120).
(2) 2-(alpha-Hydroxyethyl)thiamine diphosphate + Enzyme N6-(lipoyl)lysine <=> [Dihydrolipoyllysine-residue acetyltransferase] S-acetyldihydrolipoyllysine + Thiamin diphosphate (R03270, EC 1.2.4.1). Catalysed by pyruvate dehydrogenase E1 component: aceE.
(3) [Dihydrolipoyllysine-residue acetyltransferase] S-acetyldihydrolipoyllysine <=> Acetyl-CoA + Enzyme N6-(dihydrolipoyl)lysine. Acetyl-CoA + Enzyme N6-(dihydrolipoyl)lysine <=> CoA + [Dihydrolipoyllysine-residue acetyltransferase] S-acetyldihydrolipoyllysine (R02569, EC 2.3.1.12). Catalysed by pyruvate dehydrogenase E2 component (dihydrolipoyllysine-residue acetyltransferase): sucB (MVA48_06615).
- Alternative to steps 1-3: Pyruvate => Acetyl-CoA. Pyruvate + CoA + NAD+ <=> Acetyl-CoA + CO2 + NADH + H+ (R00209, EC 1.2.1.104). Catalysed by pyruvate dehydrogenase E1 component: aceE; dihydrolipoyl dehydrogenase: lpdA; pyruvate dehydrogenase E2 component (dihydrolipoyllysine-residue acetyltransferase): sucB. Alternatively: 2 Reduced ferredoxin + Acetyl-CoA + CO2 + 2 H+ <=> 2 Oxidized ferredoxin + Pyruvate + CoA (R01196, EC 1.2.7.11). Catalysed by 2-oxoglutarate/2-oxoacid ferredoxin oxidoreductase subunit alpha: MVA48_00035, MVA48_18870; 2-oxoglutarate/2-oxoacid ferredoxin oxidoreductase subunit beta: MVA48_00040, MVA48_18865.
(4) Enzyme N6-(dihydrolipoyl)lysine <=> Enzyme N6-(lipoyl)lysine. Reaction R07618 (lpdA), as in step 6 of reaction sequence 1.

[Further reactions]
- Oxaloacetate => Phosphoenolpyruvate. GTP + Oxaloacetate <=> GDP + Phosphoenolpyruvate + CO2 (R00431, EC 4.1.1.32). Catalysed by phosphoenolpyruvate carboxykinase (GTP): MVA48_17385.
- Oxaloacetate => Phosphoenolpyruvate. ITP + Oxaloacetate <=> IDP + Phosphoenolpyruvate + CO2 (R00726, EC 4.1.1.32). Catalysed by phosphoenolpyruvate carboxykinase (GTP): MVA48_17385.

This pathway is Citrate cycle (TCA cycle) - Blastococcus sp. PRF04-17.
KEGG pathway blap00020
Class: Metabolism > Carbohydrate metabolism

[Modules complete in this genome]
- Citrate cycle, first carbon oxidation, oxaloacetate => 2-oxoglutarate (M00010)
- Citrate cycle, second carbon oxidation, 2-oxoglutarate => oxaloacetate (M00011)
- Gluconeogenesis, oxaloacetate => fructose-6P (M00003)
- Citrate cycle (TCA cycle, Krebs cycle) (M00009)
- Pyruvate oxidation, pyruvate => acetyl-CoA (M00307)
